# Chloroalkane and chloroalkene degradation - Vulcanisaeta souniana
KEGG pathway vso00625
Organism: Vulcanisaeta souniana (Prokaryotes > Archaea > Thermoproteota > Vulcanisaeta)
The steps and any description are KEGG's general ones. This genome's genes are matched to them by orthology.
Only part of this genome's gene assignments is listed here.
Class: Metabolism > Xenobiotics biodegradation and metabolism

Reactions
  Chloroacetaldehyde => Chloroacetic acid. Chloroacetaldehyde + NAD+ + H2O <=> Chloroacetic acid + NADH + H+ (R05286, EC 1.2.1.3). Catalysed by aldehyde dehydrogenase (NAD+): Vsou_08910.
  trans-3-Chloro-2-propene-1-ol => trans-3-Chloroallyl aldehyde. trans-3-Chloro-2-propene-1-ol + NAD+ <=> trans-3-Chloroallyl aldehyde + NADH + H+ (R05233, EC 1.1.1.1). Catalysed by alcohol dehydrogenase, propanol-preferring: Vsou_15560.
  trans-3-Chloroallyl aldehyde => trans-3-Chloroacrylic acid. trans-3-Chloroallyl aldehyde + H2O <=> trans-3-Chloroacrylic acid + 2 H+ (R05237, EC 1.2.1.3). Catalysed by aldehyde dehydrogenase (NAD+): Vsou_08910.
  cis-3-Chloro-2-propene-1-ol => cis-3-Chloroallyl aldehyde. cis-3-Chloro-2-propene-1-ol + NAD+ <=> cis-3-Chloroallyl aldehyde + NADH + H+ (R05234, EC 1.1.1.1). Catalysed by alcohol dehydrogenase, propanol-preferring: Vsou_15560.
  cis-3-Chloroallyl aldehyde => cis-3-Chloroacrylic acid. cis-3-Chloroallyl aldehyde + H2O <=> cis-3-Chloroacrylic acid + 2 H+ (R05238, EC 1.2.1.3). Catalysed by aldehyde dehydrogenase (NAD+): Vsou_08910.
